Organism: Cnuella takakiae. Proteins placed by automatic annotation (unreviewed entries).

Member: glucuronate isomerase (EC 5.3.1.12). Genes: uxaC (SAMN05444008_10686, A0A1M5A2A1)
  D-glucuronate = D-fructuronate [RHEA:13049]
  aldehydo-D-galacturonate = keto-D-tagaturonate [RHEA:27702]
Member: mannonate dehydratase (EC 4.2.1.8). Genes: uxuA (SAMN05444008_10862, A0A1M5BRM1)
  D-mannonate = 2-dehydro-3-deoxy-D-gluconate + H2O [RHEA:20097]

Pathway: pentose and glucuronate interconversion (carbohydrate metabolism) in Cnuella takakiae.
